# Neuroactive ligand-receptor interaction - Physeter macrocephalus (sperm whale)
KEGG pathway pcad04080
Organism: Physeter macrocephalus (sperm whale) (Eukaryotes > Animals > Mammals > Artiodactyla)
Genes are placed on KEGG's reference pathway by orthology. The organism may not use every step.
Class: Environmental Information Processing > Signaling molecules and interaction

[Interactions and regulation (reference wiring, genes placed by orthology)]
* Key: -> activation, -| inhibition, => induced expression, =| repressed expression, --- binding, -+- dissociation, ..> indirect effect, -/- lost interaction, ... state change.
* Acetylcholine -> CHRM1 group (CHRM1, CHRM2, CHRM3, CHRM4, CHRM5)
* L-Adrenaline/L-Noradrenaline -> ADRA1A group (ADRA1A, ADRA1B, ADRA1D, ADRA2A, ADRA2B, ADRA2C, ADRB1, ADRB2, ADRB3)
* Dopamine -> DRD1 group (DRD1, DRD2, DRD3, DRD4, DRD5)
* KISS1 -> KISS1R
* POMC -> MC2R/MC3R/MC4R
* F2 group (F2, GZMA, 102983302 [PRSS1_2_3], 102979031 [PLG], 102973677 [CTSG], 102984870 [CTSG], 112067657 [CTSG], 102973708 [GZMA]) -> F2R group (F2R, F2RL1, F2RL2, F2RL3)
* UTS2/UTS2B -> UTS2R
* AVP -> AVPR1A/AVPR1B/AVPR2
* Anandamide/2-Arachidonoylglycerol -> CNR1/CNR2
* 2-Acetyl-1-alkyl-sn-glycero-3-phosphocholine -> PTAFR
* ADM group (ADM, ADM2, 102979094 [CALC], 102992448 [CALC]) -> CALCR/CALCRL
* CRH group (CRH, UCN, UCN3, UCN2) -> CRHR1/CRHR2
* Calcitonin -> CALCR/CALCRL
* SLURP1 group (SLURP1, LYPD6, LYPD6B, LYNX1) -> CHRNA1 group (CHRNA1, CHRNA2, CHRNA3, CHRNA4, CHRNA5, CHRNA6, CHRNA9, CHRNA10, CHRNB1, CHRNB2, CHRNB3, CHRNB4, CHRND, CHRNE, CHRNG, 102990403 [CHRNA7])
* N-Acetylaspartylglutamate -> GRIN1 group (GRIN1, GRIN2B, GRIN2C, GRIN2D, GRIN3A, GRIN3B)
* 4-Aminobutanoate -> GABRA4 group (GABRA4, GABRA2, GABRA3, GABRA1, GABRA5, GABRA6, GABRB3, GABRB1, GABRB2, GABRD, GABRE, GABRG1, GABRG2, GABRG3, GABRP, GABRR3, GABRR2, GABRR1, GABRQ, 102983355 [GABRA])
* Acetylcholine -> CHRNA1 group
* Serotonin -> HTR1B group (HTR1B, HTR1F, HTR1A, HTR1E, HTR1D, HTR2C, HTR2B, HTR2A, HTR4, HTR5A, HTR6, HTR7, 102976268 [HTR5])
* Histamine -> HRH1 group (HRH1, HRH2, HRH3, HRH4)
* Tyramine/Tryptamine/Octopamine -> 102990859 [TAAR]
* MLN -> MLNR
* NMU/NMS -> NMUR1/NMUR2
* NPFF/NPVF -> NPFFR2/102985865 [NPFFR1]
* PMCH -> MCHR1/MCHR2
* GNRH1/GNRH2P -> GNRHR
* TRH -> TRHR/102980147 [TRHR]
* GIP -> GIPR
* GCG -> GCGR
* GCG -> GLP1R/GLP2R
* ATP/UTP/ADP -> P2RX1 group (P2RX1, P2RX2, P2RX3, P2RX4, P2RX5, P2RX7, P2RX6)
* L-Glutamate -> GRIA1 group (GRIA1, GRIA2, GRIA3, GRIA4, GRIK1, GRIK2, GRIK3, GRIK4, GRID1, GRID2, GRIN1, GRIN2B, GRIN2C, GRIN2D, GRIN3A, GRIN3B)
* L-Aspartate -> GRIA1 group
* L-Cysteate -> GRIA1 group
* L-Homocysteic acid -> GRIA1 group
* APELA -> APLNR
* AGT -> AGTR1/AGTR2
* NPY/PYY/PPY -> NPY1R group (NPY1R, NPY2R, NPY5R, GPR83, 102976370 [NPY4R])
* NPB -> NPBWR1/NPBWR2
* NPS -> NPSR1
* FSHB/CGA/102980603 [FSHB] -> 102975917 [FSHR]
* CGA/102977735 [LHB] -> LHCGR
* TSHB/CGA -> TSHR
* GPHA2/GPHB5 -> TSHR
* Melatonin -> MTNR1B/GPR50
* 1-Acyl-sn-glycerol 3-phosphate -> LPAR4 group (LPAR4, LPAR1, LPAR2, LPAR3)
* GHRH -> GHRHR
* PTH/PTH2 -> PTH1R/PTH2R
* ADCYAP1 -> ADCYAP1R1
* Glycine -> GLRA1 group (GLRA1, GLRA2, GLRA3, GLRB)
* beta-Alanine -> GLRA1 group
* Taurine -> GLRA1 group
* N-Arachidonyldopamine -> TRPV1
* NMB/GRP -> NMBR/GRPR/BRS3
* KNG1 -> BDKRB1/BDKRB2
* C3 -> C3AR1
* Bombesin -> NMBR/GRPR/BRS3
* NTS -> NTSR1/NTSR2
* POMC/PENK/PDYN -> OPRD1 group (OPRD1, OPRK1, OPRM1, OPRL1)
* Morphine -> OPRD1 group
* Endomorphin-1/Endomorphin-2 -> OPRD1 group
* Prostaglandin D2 -> PTGDR
* Prostaglandin E2 -> PTGER1 group (PTGER1, PTGER2, PTGER3, PTGER4)
* Sphingosine 1-phosphate/Sphinganine 1-phosphate -> S1PR1 group (S1PR1, S1PR3, S1PR2, S1PR4, S1PR5)
* Leukotriene B4 -> LTB4R/LTB4R2
* SCT -> SCTR
* VIP -> VIPR1
* N-Oleoyldopamine -> TRPV1
* Anandamide -> TRPV1
* Porphyrin -> TSPO/TSPO2
* Palmitoylethanolamide -> TRPV1
* C5 -> C5AR1
* CCK -> CCKAR/CCKBR
* OXT -> OXTR
* SST/CORT -> SSTR1 group (SSTR1, SSTR2, SSTR3, SSTR4, SSTR5)
* HCRT -> HCRTR1/HCRTR2
* Prostaglandin F2alpha -> PTGFR
* Prostaglandin I2 -> PTGIR
* Thromboxane A2 -> TBXA2R
* AGT -> MAS1
* RLN1 group (RLN1, RLN3, INSL3, INSL5) -> RXFP1 group (RXFP1, RXFP2, RXFP3, RXFP4)
* L-Glutamate/L-Aspartate/L-Cysteate -> GRM1 group (GRM1, GRM2, GRM3, GRM5, GRM6, GRM7, GRM8)
* 102979127 [GH] -> GHR
* Cortisol -> NR3C1
* Triiodothyronine/Thyroxine -> THRA group (THRA, 102991401 [THRB], 112061977 [THRB], 114483853 [THRB])
* EDN1/EDN2/EDN3 -> EDNRA/EDNRB
* GAL -> GALR1/GALR3/102982079 [GALR2]
* SPX -> GALR1/GALR3/102982079 [GALR2]
* TAC1/TAC4 -> TACR1
* TAC1 -> TACR2
* TAC3 -> TACR3
* Adenosine -> ADORA2A group (ADORA2A, ADORA2B, ADORA3, 102995842 [ADORA1])
* ATP/UTP/ADP -> P2RY2 group (P2RY2, P2RY1, P2RY4, P2RY6, LPAR6, LPAR4, P2RY14, P2RY8, P2RY13)
* Leukotriene C4/Leukotriene D4/Leukotriene E4 -> CYSLTR1/CYSLTR2
* 4-Aminobutanoate -> GABBR2/GABBR1/GPR156
* 102990481 [LEP]/112066353 [LEP] -> LEPR
* PRL -> PRLR
* Progesterone -> PGRMC2/PGRMC1
* Progesterone -> PAQR9
* Progesterone -> PGRMC2/PGRMC1

[Genes]
* 102983302: trypsin-like isoform X1 [K01312; EC 3.4.21.4]
* F2 (102991552): prothrombin [K01313; EC 3.4.21.5]
* 102979031: plasminogen isoform X1 [K01315; EC 3.4.21.7]
* 102973677: cathepsin G isoform X1 [K01319; EC 3.4.21.20]
* 102984870: cathepsin G-like isoform X1 [K01319; EC 3.4.21.20]
* 112067657: cathepsin G-like isoform X1 [K01319; EC 3.4.21.20]
* GZMA (102973431): granzyme A [K01352; EC 3.4.21.78]
* 102973708: granzyme A-like [K01352; EC 3.4.21.78]
* KNG1 (102987999): kininogen-1 [K03898]
* F2R (102983891): proteinase-activated receptor 1 [K03914]
* BDKRB1 (102977819): LOW QUALITY PROTEIN: B1 bradykinin receptor [K03915]
* BDKRB2 (102973279): B2 bradykinin receptor isoform X1 [K03916]
* C3 (102979432): complement C3 [K03990]
* C5 (102979563): complement C5 [K03994]
* C3AR1 (102982817): C3a anaphylatoxin chemotactic receptor [K04009]
* C5AR1 (102976859): C5a anaphylatoxin chemotactic receptor 1 [K04010]
* CHRM1 (102982691): muscarinic acetylcholine receptor M1 [K04129]
* CHRM2 (102984774): muscarinic acetylcholine receptor M2 [K04130]
* CHRM3 (102989459): muscarinic acetylcholine receptor M3 [K04131]
* CHRM4 (102988881): muscarinic acetylcholine receptor M4 [K04132]
* CHRM5 (102975642): muscarinic acetylcholine receptor M5 [K04133]
* ADRA1A (102973545): alpha-1A adrenergic receptor isoform X1 [K04135]
* ADRA1B (102979753): alpha-1B adrenergic receptor [K04136]
* ADRA1D (102977492): alpha-1D adrenergic receptor [K04137]
* ADRA2A (102991709): adrenergic receptor alpha-2A [K04138]
* ADRA2B (102981896): adrenergic receptor alpha-2B [K04139]
* ADRA2C (112063759): adrenergic receptor alpha-2C [K04140]
* ADRB1 (112064233): beta-1 adrenergic receptor [K04141]
* ADRB2 (102993945): beta-2 adrenergic receptor isoform X1 [K04142]
* ADRB3 (102995353): LOW QUALITY PROTEIN: beta-3 adrenergic receptor [K04143]
* DRD1 (102989391): D(1A) dopamine receptor [K04144]
* DRD2 (102984954): D(2) dopamine receptor [K04145]
* DRD3 (102976222): dopamine receptor D3 [K04146]
* DRD4 (102979303): dopamine receptor D4 [K04147]
* HRH1 (102973495): histamine H1 receptor [K04149]
* HRH2 (102979613): histamine H2 receptor isoform X1 [K04150]
* HRH3 (102973586): histamine receptor H3 [K04151]
* HRH4 (102991410): histamine receptor H4 [K04152]
* HTR1B (102985603): 5-hydroxytryptamine receptor 1 [K04153]
* HTR1F (102988149): 5-hydroxytryptamine receptor 1 [K04153]
* HTR1A (102988552): 5-hydroxytryptamine receptor 1 [K04153]
* HTR1E (102989134): 5-hydroxytryptamine receptor 1 [K04153]
* HTR1D (102996315): 5-hydroxytryptamine receptor 1 [K04153]
* HTR2C (102981228): 5-hydroxytryptamine receptor 2C [K04157]
* HTR2B (102983328): 5-hydroxytryptamine receptor 2B [K04157]
* HTR2A (102994764): 5-hydroxytryptamine receptor 2A [K04157]
* HTR4 (102975585): 5-hydroxytryptamine receptor 4 isoform X1 [K04160]
* HTR5A (102975818): 5-hydroxytryptamine receptor 5A [K04161]
* 102976268: LOW QUALITY PROTEIN: 5-hydroxytryptamine receptor 5B-like [K04161]
* HTR6 (102985219): 5-hydroxytryptamine receptor 6 [K04162]
* HTR7 (102995847): 5-hydroxytryptamine receptor 7 [K04163]
* AGTR1 (102980831): type-1 angiotensin II receptor [K04166]
* AGTR2 (102990833): type-2 angiotensin II receptor [K04167]
* NMBR (102986312): neuromedin B receptor [K04168]
* GRPR (102983591): gastrin-releasing peptide receptor [K04169]
* BRS3 (102973497): bombesin receptor subtype-3 [K04170]
* APLNR (102974668): apelin receptor [K04174]
* CCKAR (102983983): cholecystokinin receptor type A [K04194]
* CCKBR (102978329): gastrin/cholecystokinin type B receptor isoform X1 [K04195]
* EDNRA (102979719): endothelin-1 receptor [K04197]
* EDNRB (102978036): endothelin receptor type B [K04198]
* MC2R (102996884): adrenocorticotropic hormone receptor [K04200]
* MC3R (102973152): melanocortin 3 receptor [K04201]
* MC4R (102981580): melanocortin 4 receptor [K04202]
* NPY1R (102977943): neuropeptide Y receptor type 1 [K04204]
* NPY2R (102986677): neuropeptide Y receptor type 2 [K04205]
* 102976370: neuropeptide Y receptor type 4 [K04206]
* NPY5R (102977660): neuropeptide Y receptor type 5 [K04207]
* GPR83 (102984588): G protein-coupled receptor 83 [K04210]
* NTSR1 (102995860): neurotensin receptor type 1 [K04211]
* NTSR2 (102979590): neurotensin receptor 2 [K04212]
* OPRD1 (102988012): delta-type opioid receptor [K04213]
* OPRK1 (102981175): kappa-type opioid receptor [K04214]
* OPRM1 (102976521): mu-type opioid receptor isoform X1 [K04215]
* OPRL1 (102975710): nociceptin receptor [K04216]
* SSTR1 (102985500): somatostatin receptor 1 [K04217]
* SSTR2 (102996905): somatostatin receptor 2 [K04218]
* SSTR3 (102991022): somatostatin receptor 3 [K04219]
* SSTR4 (102974247): somatostatin receptor 4 [K04220]
* SSTR5 (102975986): somatostatin receptor 5 [K04221]
* TACR1 (102991603): substance-P receptor [K04222]
* TACR2 (102983013): LOW QUALITY PROTEIN: substance-K receptor [K04223]
* TACR3 (102976450): neuromedin-K receptor [K04224]
* AVPR1A (102987364): vasopressin V1a receptor [K04226]
* AVPR1B (102993909): vasopressin V1b receptor isoform X1 [K04227]
* AVPR2 (102977461): vasopressin V2 receptor [K04228]
* OXTR (102991891): LOW QUALITY PROTEIN: oxytocin receptor [K04229]
* GALR1 (102974571): galanin receptor 1 [K04230]
* 102982079: galanin receptor 2 [K04231]
* GALR3 (112065886): galanin receptor 3 [K04232]
* F2RL1 (102987653): coagulation factor II (thrombin) receptor-like 1 [K04234]
* F2RL2 (102983607): coagulation factor II (thrombin) receptor-like 2 [K04235]
* F2RL3 (102980399): coagulation factor II (thrombin) receptor-like 3 [K04236]
* HCRTR1 (114485972): hypocretin (orexin) receptor 1 [K04238]
* HCRTR2 (102977714): hypocretin (orexin) receptor 2 [K04239]
* 102985865: neuropeptide FF receptor 1 [K04240]
* UTS2R (102975631): urotensin 2 receptor [K04241]
* 102975917: follicle stimulating hormone receptor [K04247]
* LHCGR (102977194): lutropin-choriogonadotropic hormone receptor [K04248]
* TSHR (102992777): thyrotropin receptor [K04249]
* PTGER1 (102974970): prostaglandin E2 receptor EP1 subtype [K04258]
* PTGER2 (102984254): prostaglandin E2 receptor EP2 subtype [K04259]
* PTGER3 (102995074): prostaglandin E2 receptor EP3 subtype isoform X5 [K04260]
* PTGER4 (102985728): prostaglandin E2 receptor EP4 subtype isoform X1 [K04261]
* PTGFR (102991051): prostaglandin F2-alpha receptor [K04262]
* PTGIR (102988579): prostacyclin receptor [K04263]
* TBXA2R (102991454): thromboxane A2 receptor [K04264]
* 102995842: adenosine receptor A1 [K04265]
* ADORA2A (102995267): adenosine receptor A2a [K04266]
* ADORA2B (102986621): adenosine receptor A2b isoform X1 [K04267]
* ADORA3 (114485349): adenosine receptor A3 [K04268]
* P2RY2 (102981108): P2Y purinoceptor 2 [K04269]
* P2RY1 (102992428): P2Y purinoceptor 1 [K04270]
* P2RY4 (102983695): P2Y purinoceptor 4 [K04271]
* P2RY6 (102981387): P2Y purinoceptor 6 [K04272]
* LPAR6 (102994918): lysophosphatidic acid receptor 6 [K04273]
* LPAR4 (102976773): lysophosphatidic acid receptor 4 [K04275]
* CNR1 (102992769): cannabinoid receptor 1 [K04277]
* CNR2 (102975395): cannabinoid receptor 2 [K04278]
* PTAFR (102987446): platelet-activating factor receptor isoform X1 [K04279]
* GNRHR (102987576): gonadotropin-releasing hormone receptor [K04280]
* 102980147: LOW QUALITY PROTEIN: uncharacterized protein LOC102980147 [K04282]
* TRHR (102992796): thyrotropin-releasing hormone receptor [K04282]
* GHSR (102992617): growth hormone secretagogue receptor [K04284]
* MTNR1B (102974679): melatonin receptor type 1B [K04286]
* GPR50 (102995489): G protein-coupled receptor 50 [K04287]
* S1PR1 (102996942): sphingosine 1-phosphate receptor 1 [K04288]
* LPAR1 (102992144): lysophosphatidic acid receptor 1 [K04289]
* S1PR3 (102976615): sphingosine 1-phosphate receptor 3 [K04290]
* LPAR2 (102986483): lysophosphatidic acid receptor 2 [K04291]
* S1PR2 (102987854): sphingosine 1-phosphate receptor 2 [K04292]
* S1PR4 (102995336): sphingosine 1-phosphate receptor 4 [K04293]
* LPAR3 (102995933): lysophosphatidic acid receptor 3 [K04294]
* S1PR5 (102987204): sphingosine 1-phosphate receptor 5 [K04295]
* LTB4R (102977173): leukotriene B4 receptor 1 [K04296]
* LTB4R2 (102987404): leukotriene B4 receptor 2 [K04297]
* P2RY14 (102981405): P2Y purinoceptor 14 [K04299]
* MAS1 (102982587): LOW QUALITY PROTEIN: proto-oncogene Mas [K04303]
* RXFP1 (102974231): relaxin family peptide receptor 1 [K04306]
* RXFP2 (102992351): relaxin family peptide receptor 2 [K04307]
* PRLHR (102983641): prolactin releasing hormone receptor [K04314]
* MCHR1 (102981798): melanin-concentrating hormone receptor 1 [K04320]
* CYSLTR1 (102973716): LOW QUALITY PROTEIN: cysteinyl leukotriene receptor 1 [K04322]
* CYSLTR2 (102985265): cysteinyl leukotriene receptor 2 [K04323]
* PTGDR (102989056): prostaglandin D2 receptor [K04332]
* CALCR (102988805): calcitonin receptor [K04576]
* CALCRL (102988072): calcitonin receptor-like [K04577]
* CRHR1 (102995828): corticotropin-releasing factor receptor 1 [K04578]
* CRHR2 (102980177): corticotropin releasing hormone receptor 2 [K04579]
* GIPR (102973139): gastric inhibitory polypeptide receptor [K04580]
* GLP1R (102992868): glucagon-like peptide 1 receptor [K04581]
* GLP2R (102979376): glucagon-like peptide 2 receptor [K04582]
* GCGR (102985697): glucagon receptor [K04583]
* GHRHR (102981951): growth hormone releasing hormone receptor [K04584]
* PTH1R (102978178): parathyroid hormone receptor 1 [K04585]
* PTH2R (102992278): parathyroid hormone receptor 2 [K04586]
* ADCYAP1R1 (102982228): pituitary adenylate cyclase-activating polypeptide type I receptor [K04587]
* SCTR (102978063): secretin receptor [K04588]
* VIPR1 (102983724): vasoactive intestinal peptide receptor 1 [K04589]
* GRM1 (102978027): metabotropic glutamate receptor 1 isoform X1 [K04603]
* GRM5 (102993906): metabotropic glutamate receptor 5 isoform X1 [K04604]
* GRM2 (102986485): metabotropic glutamate receptor 2 isoform X1 [K04605]
* GRM3 (102982821): metabotropic glutamate receptor 3 isoform X1 [K04606]
* GRM6 (102990345): metabotropic glutamate receptor 6 [K04608]
* GRM7 (102987044): metabotropic glutamate receptor 7 isoform X1 [K04609]
* GRM8 (102987895): metabotropic glutamate receptor 8 isoform X2 [K04610]
* GABBR2 (102975766): gamma-aminobutyric acid type B receptor subunit 2 [K04615]
* GABBR1 (102993343): gamma-aminobutyric acid type B receptor subunit 1 isoform X3 [K04615]
* GPR156 (102979568): gamma-aminobutyric acid type B receptor-like [K04617]
* CHRNA1 (102987039): nicotinic acetylcholine receptor alpha-1 [K04803]
* CHRNA2 (102996453): nicotinic acetylcholine receptor alpha-2 [K04804]
* CHRNA3 (102989803): nicotinic acetylcholine receptor alpha-3 [K04805]
* CHRNA4 (102973558): nicotinic acetylcholine receptor alpha-4 [K04806]
* CHRNA5 (102989535): nicotinic acetylcholine receptor alpha-5 [K04807]
* CHRNA6 (102974396): nicotinic acetylcholine receptor alpha-6 [K04808]
* 102990403: CHRNA7-FAM7A fusion protein [K04809]
* CHRNA9 (102994999): nicotinic acetylcholine receptor alpha-9 [K04810]
* CHRNA10 (102993354): nicotinic acetylcholine receptor alpha-10 [K04811]
* CHRNB1 (102991048): nicotinic acetylcholine receptor beta-1 [K04812]
* CHRNB2 (102979532): nicotinic acetylcholine receptor beta-2 [K04813]
* CHRNB3 (102974683): nicotinic acetylcholine receptor beta-3 [K04814]
* CHRNB4 (102995028): nicotinic acetylcholine receptor beta-4 [K04815]
* CHRND (102996923): nicotinic acetylcholine receptor delta [K04816]
* CHRNE (102979501): nicotinic acetylcholine receptor epsilon [K04817]
* CHRNG (102976110): nicotinic acetylcholine receptor gamma [K04818]
* 102990859: trace amine associated receptor [K05051]
* NMUR1 (102981852): neuromedin U receptor 1 [K05052]
* NMUR2 (102980287): neuromedin U receptor 2 [K05053]
* MCHR2 (102994738): melanin-concentrating hormone receptor 2 [K05054]
* LEPR (102996324): leptin receptor [K05062]
* GHR (102996314): growth hormone receptor isoform X2 [K05080]
* PRLR (102982565): prolactin receptor [K05081]
* GABRA4 (102973669): gamma-aminobutyric acid receptor subunit alpha-4 isoform X1 [K05175]
* 102983355: LOW QUALITY PROTEIN: gamma-aminobutyric acid receptor subunit alpha-5-like [K05175]
* GABRA2 (102984190): gamma-aminobutyric acid receptor subunit alpha-2 isoform X1 [K05175]
* GABRA3 (102991125): gamma-aminobutyric acid receptor subunit alpha-3 [K05175]
* GABRA1 (102992339): gamma-aminobutyric acid receptor subunit alpha-1 [K05175]
* GABRA5 (102994126): gamma-aminobutyric acid receptor subunit alpha-5 [K05175]
* GABRA6 (102996489): gamma-aminobutyric acid receptor subunit alpha-6 [K05175]
* GABRB3 (102973484): gamma-aminobutyric acid receptor subunit beta-3 [K05181]
* GABRB1 (102980778): gamma-aminobutyric acid receptor subunit beta-1 isoform X1 [K05181]
* GABRB2 (102996682): gamma-aminobutyric acid receptor subunit beta-2 isoform X1 [K05181]
* GABRD (102988911): gamma-aminobutyric acid receptor subunit delta isoform X1 [K05184]
* GABRE (102979985): gamma-aminobutyric acid receptor subunit epsilon [K05185]
* GABRG1 (102976176): gamma-aminobutyric acid receptor subunit gamma-1 [K05186]
* GABRG2 (102986773): gamma-aminobutyric acid receptor subunit gamma-2 isoform X1 [K05186]
* GABRG3 (102992547): gamma-aminobutyric acid receptor subunit gamma-3 [K05186]
* GABRP (102985185): gamma-aminobutyric acid receptor subunit pi [K05189]
* GABRR3 (102979171): LOW QUALITY PROTEIN: gamma-aminobutyric acid receptor subunit rho-3 [K05190]
* GABRR2 (102993642): gamma-aminobutyric acid receptor subunit rho-2 [K05190]
* GABRR1 (102993925): gamma-aminobutyric acid receptor subunit rho-1 [K05190]
* GABRQ (102978804): gamma-aminobutyric acid receptor subunit theta [K05192]
* GLRA1 (102977716): glycine receptor subunit alpha-1 [K05193]
* GLRA2 (102983671): glycine receptor alpha-2 [K05194]
* GLRA3 (102989674): glycine receptor alpha-3 [K05195]
* GLRB (102980167): glycine receptor subunit beta isoform X1 [K05196]
* GRIA1 (102979222): glutamate receptor 1 isoform X1 [K05197]
* GRIA2 (102979311): glutamate receptor 2 isoform X1 [K05198]
* GRIA3 (102977762): glutamate receptor 3 isoform X1 [K05199]
* GRIA4 (102995572): glutamate receptor 4 isoform X1 [K05200]
* GRIK1 (102973313): glutamate receptor ionotropic, kainate 1 isoform X7 [K05201]
* GRIK2 (102975328): glutamate receptor ionotropic, kainate 2 isoform X1 [K05202]
* GRIK3 (102973434): glutamate receptor ionotropic, kainate 3 [K05203]
* GRIK4 (102973592): glutamate receptor ionotropic, kainate 4 [K05204]
* GRID1 (102974081): glutamate receptor delta-1 subunit [K05206]
* GRID2 (102996320): glutamate receptor ionotropic, delta-2 isoform X1 [K05207]
* GRIN1 (102987558): glutamate receptor ionotropic, NMDA 1 isoform X1 [K05208]
* GRIN2B (102992015): glutamate receptor ionotropic, NMDA 2B [K05210]
* GRIN2C (102978983): glutamate receptor ionotropic, NMDA 2C isoform X1 [K05211]
* GRIN2D (102995656): glutamate receptor ionotropic, NMDA 2D [K05212]
* GRIN3A (102977845): glutamate receptor ionotropic, NMDA 3A [K05213]
* GRIN3B (102977174): LOW QUALITY PROTEIN: glutamate receptor ionotropic, NMDA 3B [K05214]
* P2RX1 (102986921): P2X purinoceptor 1 isoform X5 [K05215]
* P2RX2 (102988237): P2X purinoceptor 2 isoform X1 [K05216]
* P2RX3 (102996031): P2X purinoceptor 3 [K05217]
* P2RX4 (102975317): P2X purinoceptor 4 isoform X1 [K05218]
* P2RX5 (102984374): P2X purinoceptor 5 isoform X2 [K05219]
* P2RX7 (102974552): P2X purinoceptor 7 [K05220]
* P2RX6 (102995826): P2X purinoceptor 6 isoform X3 [K05221]
* TRPV1 (102983522): transient receptor potential cation channel subfamily V member 1 [K05222]
* NMB (102995161): neuromedin B [K05223]
* GRP (102976434): gastrin-releasing peptide [K05224]
* CCK (102975556): cholecystokinin [K05226]
* EDN3 (102989787): endothelin-3 [K05227]
* POMC (102991057): pro-opiomelanocortin [K05228]
* PMCH (102990008): pro-melanin-concentrating hormone [K05229]
* NPY (102974409): pro-neuropeptide Y isoform X2 [K05232]
* PYY (102977719): peptide YY [K05233]
* PPY (102978002): pancreatic polypeptide [K05234]
* NTS (102977342): neurotensin [K05235]
* SST (102981695): somatostatin [K05237]
* CORT (102976161): cortistatin [K05238]
* TAC1 (102978724): tachykinin 1 [K05239]
* TAC3 (102974066): tachykinin 3 [K05240]
* TAC4 (102985333): tachykinin 4 [K05241]
* AVP (112062522): vasopressin-neurophysin 2-copeptin [K05242]
* OXT (112062523): oxytocin-neurophysin 1 [K05243]
* GAL (102978935): galanin [K05244]
* HCRT (112066611): hypocretin (orexin) neuropeptide [K05246]
* NPFF (102991554): neuropeptide FF-amide peptide [K05247]
* UTS2 (102984845): urotensin 2 [K05248]
* NMU (102988848): neuromedin U [K05249]
* FSHB (102973412): follitropin subunit beta [K05250]
* 102980603: follitropin subunit beta [K05250]
* TSHB (102990145): thyrotropin subunit beta [K05251]
* GNRH1 (102978390): gonadotropin-releasing hormone [K05252]
* GNRH2P (102986533): gonadotropin-releasing hormone [K05252]
* TRH (102975026): thyrotropin-releasing hormone [K05253]
* CRH (102991645): corticoliberin [K05256]
* UCN3 (102978250): urocortin 2/3 [K05257]
* UCN2 (102984413): urocortin 2/3 [K05257]
* GIP (102980915): gastric inhibitory polypeptide [K05258]
* GCG (102995251): glucagon [K05259]
* GHRH (102986133): growth hormone-releasing hormone [K05260]
* PTH (102985486): parathyroid hormone [K05261]
* ADCYAP1 (102987774): pituitary adenylate cyclase-activating polypeptide [K05262]
* SCT (112066969): secretin [K05263]
* VIP (102977404): vasoactive intestinal peptide [K05264]
* MLN (102995543): motilin [K05265]
* MLNR (102994420): motilin receptor [K05266]
* NPB (102992841): preproneuropeptide B [K05267]
* NPBWR1 (112065844): neuropeptides B/W receptor 1 [K05268]
* 102990481: leptin [K05424]
* 112066353: leptin [K05424]
* 102979127: growth hormone [K05438]
* PRL (102976160): LOW QUALITY PROTEIN: prolactin [K05439]
* THRA (102986372): thyroid hormone receptor alpha isoform X3 [K05547]
* TSPO (102989496): translocator protein [K05770]
* TSPO2 (102992151): translocator protein 2 isoform X2 [K05770]
* NR3C1 (102996029): glucocorticoid receptor isoform X1 [K05771]
* DRD5 (102995503): LOW QUALITY PROTEIN: D(1B) dopamine receptor [K05840]
* 102991401: thyroid hormone receptor beta isoform X1 [K08362]
* 112061977: thyroid hormone receptor beta-like [K08362]
* 114483853: thyroid hormone receptor beta-like [K08362]
* KISS1R (112067639): KISS1 receptor [K08374]
* NPFFR2 (102977550): neuropeptide FF receptor 2 [K08375]
* NPSR1 (102979407): neuropeptide S receptor [K08376]
* NPBWR2 (102979654): neuropeptides B/W receptor 2 [K08377]
* P2RY8 (102985899): P2Y purinoceptor 8 [K08386]
* P2RY13 (102992600): P2Y purinoceptor 13 [K08388]
* RXFP3 (102975770): relaxin family peptide receptor 3 [K08397]
* RXFP4 (102980754): relaxin family peptide receptor 4 [K08398]
* 102977735: lutropin subunit beta [K08521]
* CGA (102995513): glycoprotein hormones alpha chain [K08522]
* AGT (102991481): angiotensinogen [K09821]
* 102979094: calcitonin receptor-stimulating peptide 1-like [K12332]
* 102992448: LOW QUALITY PROTEIN: calcitonin receptor-stimulating peptide 2-like [K12332]
* ADM (102986108): adrenomedullin [K12333]
* PDYN (102984704): proenkephalin-B [K15840]
* EDN1 (102990236): endothelin-1 [K16366]
* EDN2 (102988815): endothelin-2 [K16367]
* PGRMC2 (102983197): membrane-associated progesterone receptor component 2 [K17278]
* PGRMC1 (102991739): membrane-associated progesterone receptor component 1 [K17278]
* PENK (102975973): proenkephalin-A [K18832]
* RLN1 (102985125): relaxin 1/2 [K21998]
* INSL3 (102989761): insulin-like 3 [K21999]
* RLN3 (102993968): relaxin 3 [K22000]
* INSL5 (102991728): insulin-like 5 [K22001]
* KISS1 (102980652): metastasis-suppressor KiSS-1 [K23140]
* UCN (102987497): urocortin [K23142]
* PTH2 (102980663): tuberoinfundibular peptide of 39 residues [K23143]
* SLURP1 (114485512): secreted Ly-6/uPAR-related protein 1 [K23681]
* UTS2B (102990895): urotensin-2B [K24267]
* ADM2 (102996429): protein ADM2 [K25343]
* APELA (102996557): apelin receptor early endogenous ligand [K25355]
* LYPD6 (102993891): Ly-6/uPAR domain-containing protein 6 [K25367]
* LYPD6B (102973685): Ly-6/uPAR domain-containing protein 6B [K25368]
* LYNX1 (102981797): Ly-6/neurotoxin-like protein 1 [K25369]
* GPHA2 (102995109): glycoprotein hormone alpha-2 [K25483]
* GPHB5 (102982296): glycoprotein hormone beta-5 [K25484]
* NMS (102992292): neuromedin S [K25690]
* NPS (112064234): neuropeptide S [K25691]
* NPVF (102986073): pro-FMRFamide-related neuropeptide VF [K25692]
* SPX (102990266): spexin [K25694]
* PAQR9 (102986715): membrane progestin receptor epsilon [K26170]
* OGFRL1 (102989529): opioid growth factor receptor [K27951]
* OGFR (102996139): opioid growth factor receptor [K27951]
